Reactions with no subsystem in Aspergillus coremiiformis (part 1 of 6)
Subsystem of Model Exported from COBRA Toolbox (Chao-NNU/Pan-genome-sacle-metabolic-model-of-Aspergillus), a genome-scale metabolic model of Aspergillus coremiiformis. It holds 1201 reactions and 581 genes.

1. Methanol:oxygen oxidereductase (1.1.3.13)
   methanol + dioxygen => formaldehyde + hydrogen peroxide  (peroxisome)
   Genes: KAE8350547.1 or KAE8350587.1

2. S-(hydroxymethyl)glutathione formaldehyde-lyase (glutathione-forming)(4.4.1.22)
   formaldehyde + reduced glutathione => H+ + S-(hydroxymethyl)glutathione(1-)  (peroxisome)
   Genes: KAE8356689.1

3. ubiquinol:oxygen oxidoreductase (H+-transporting)(1.10.3.10|1.10.3.11), EC 7.1.1.3, 7.1.1.7
   dioxygen + 2 ubiquinol-6 => 2 water + 2 ubiquinone-6  (mitochondrion)
   Genes: KAE8352149.1

4. hydrogen-peroxide:hydrogen-peroxide oxidoreductase (1.11.1.6|1.11.1.21)
   2 hydrogen peroxide => 2 water + dioxygen  (cytosol)
   Genes: KAE8354754.1

5. long-chain alcohol oxidase (1.1.3.20)
   dodecan-1-ol + dioxygen => dodecanal + hydrogen peroxide  (cytosol)
   Genes: KAE8355990.1

6. alcohol dehydrogenase (1.1.1.-)
   NAD(1-) + dodecan-1-ol <=> dodecanal + H+ + NADH(2-)  (cytosol)

7. primary alcohol:NAD+ oxidoreductase (1.1.1.1)
   2-Methylbutanal + H+ + NADH(2-) <=> 2-methylbutan-1-ol + NAD(1-)  (cytosol)
   Genes: KAE8349837.1 or KAE8355568.1 or KAE8352205.1

8. 2-methylbutyl acetate esterification (2.3.1.84)
   2-methylbutan-1-ol + acetyl-CoA(4-) => 2-methylbutyl acetate + coenzyme A(4-)  (cytosol)
   Genes: KAE8353556.1

9. Acyl-CoA:cholesterol O-acyltransferase (2.3.1.26)
   acyl-CoA + cholesterol + 2 H+ <=> cholesterol ester + coenzyme A(4-)  (cytosol)
   Genes: KAE8352024.1

10. cholesterol ester acylhydrolase (3.1.1.13)
   cholesterol ester + water => cholesterol + fatty acid  (cytosol)
   Genes: KAE8351415.1

11. artificial
   fatty acid => 0.5665 (9Z)-hexadecenoate + 0.2503 (9Z)-oleate + 0.1533 palmitate + 0.0184 stearate + 0.0115 tetradecanoate  (cytosol)

12. long-chain-fatty-acid---CoA ligase (6.2.1.3)
   (9Z)-hexadecenoate + ATP(4-) + coenzyme A(4-) => (9Z)-palmitoleoyl-CoA + AMP(2-) + diphosphate(3-)  (cytosol)
   Genes: KAE8348598.1 or KAE8349095.1

13. palmitoyl-CoA hydrolase (3.1.2.2|3.1.2.20)
   (9Z)-palmitoleoyl-CoA + water => (9Z)-hexadecenoate + coenzyme A(4-) + H+  (cytosol)
   Genes: KAE8350785.1 or KAE8355563.1 or KAE8350502.1

14. Acetyl-CoA:L-homoserine O-acetyltransferase (2.3.1.31)
   acetyl-CoA(4-) + L-homoserine zwitterion <=> O-acetyl-L-homoserine zwitterion + coenzyme A(4-)  (cytosol)
   Genes: KAE8352787.1 or KAE8356175.1

15. O-Acetyl-L-homoserine succinate-lyase (adding cysteine) (2.5.1.48)
   O-acetyl-L-homoserine zwitterion + L-cysteine zwitterion => acetate + L-cystathionine dizwitterion + H+  (cytosol)
   Genes: KAE8348484.1

16. ATP:acetate phosphotransferase (2.7.2.1|2.7.2.15)
   acetate + ATP(4-) => acetyl phosphate(2-) + ADP(3-)  (cytosol)
   Genes: KAE8350191.1

17. acetyl-phosphate:L-lysine N6-acetyltransferase (2.3.1.32)
   acetyl phosphate(2-) + L-lysinium => N(6)-acetyl-L-lysine + H+ + hydrogenphosphate  (cytosol)
   Genes: KAE8348657.1

18. lysyl oxidase (3.5.1.98)
   N(6)-acetyl-L-lysine + water <=> acetate + L-lysinium  (cytosol)
   Genes: KAE8350187.1

19. Acetate:CoA ligase (AMP-forming) (6.2.1.1)
   acetate + ATP(4-) + coenzyme A(4-) => acetyl-CoA(4-) + AMP(2-) + diphosphate(3-)  (cytosol)
   Genes: KAE8350672.1

20. [acyl-carrier-protein] S-acetyltransferase (2.3.1.38), EC 2.3.1.85, 2.3.1.86, 2.3.1.-
   holo-[acp] + acetyl-CoA(4-) <=> acetyl-[acp] + coenzyme A(4-) + H+  (cytosol)
   Genes: KAE8348586.1

21. fatty-acyl-CoA synthase (2.3.1.41|2.3.1.85|2.3.1.86|2.3.1.179|2.3.1.-)
   acetyl-[acp] + H+ + malonyl-[acp] => holo-[acp] + acetoacetyl-[acp] + carbon dioxide  (cytosol)
   Genes: KAE8348586.1

22. [acyl-carrier-protein] S-acyltransferase (3.1.38|2.3.1.85|2.3.1.86|2.3.1.-), EC 2.3.1.38
   butyryl-[acp] + coenzyme A(4-) <=> holo-[acp] + butyryl-CoA(4-)  (cytosol)
   Genes: KAE8348586.1

23. [acyl-carrier-protein] S-acyltransferase (2.3.1.38|2.3.1.39), EC 2.3.1.85, 2.3.1.86, 2.3.1.-
   coenzyme A(4-) + decanoyl-[acp] <=> holo-[acp] + decanoyl-CoA  (cytosol)
   Genes: KAE8348586.1

24. [acyl-carrier-protein] S-acyltransferase (2.3.1.38|2.3.1.39), EC 2.3.1.85, 2.3.1.86, 2.3.1.-
   coenzyme A(4-) + dodecanoyl-[acp] <=> holo-[acp] + dodecanoyl-CoA  (cytosol)
   Genes: KAE8348586.1

25. [acyl-carrier-protein] S-acyltransferase (2.3.1.38|2.3.1.39), EC 2.3.1.85, 2.3.1.86, 2.3.1.-
   coenzyme A(4-) + palmitoyl-[acp] <=> holo-[acp] + palmitoyl-CoA(4-)  (cytosol)
   Genes: KAE8348586.1

26. [acyl-carrier-protein] S-acyltransferase (2.3.1.38|2.3.1.39), EC 2.3.1.85, 2.3.1.86, 2.3.1.-
   coenzyme A(4-) + hexanoyl-[acp] <=> holo-[acp] + hexanoyl-CoA(4-)  (cytosol)
   Genes: KAE8348586.1

27. [acyl-carrier-protein] S-acyltransferase (2.3.1.38|2.3.1.39), EC 2.3.1.85, 2.3.1.86, 2.3.1.-
   coenzyme A(4-) + octanoyl-[acp] <=> holo-[acp] + octanoyl-CoA(4-)  (cytosol)
   Genes: KAE8348586.1

28. [acyl-carrier-protein] S-acyltransferase (2.3.1.38|2.3.1.39), EC 2.3.1.85, 2.3.1.86, 2.3.1.-
   coenzyme A(4-) + stearoyl-[acp] <=> holo-[acp] + stearoyl-CoA(4-)  (cytosol)
   Genes: KAE8348586.1

29. [acyl-carrier-protein] S-acyltransferase (2.3.1.38|2.3.1.39), EC 2.3.1.85, 2.3.1.86, 2.3.1.-
   coenzyme A(4-) + tetradecanoyl-[acp] <=> holo-[acp] + myristoyl-CoA(4-)  (cytosol)
   Genes: KAE8348586.1

30. Malonyl-CoA:[acyl-carrier-protein] S-malonyltransferase (2.3.1.39|2.3.1.85|2.3.1.86|2.3.1.-)
   holo-[acp] + malonyl-CoA(5-) <=> coenzyme A(4-) + malonyl-[acp]  (cytosol)
   Genes: KAE8350732.1

31. acetyl-CoA:D-glucosamine-6-phosphate N-acetyltransferase (2.3.1.4)
   acetyl-CoA(4-) + alpha-D-glucosamine 6-phosphate <=> N-acetyl-D-glucosamine 6-phosphate + coenzyme A(4-) + H+  (cytosol)
   Genes: KAE8349016.1

32. N-Acetyl-D-glucosamine-6-phosphate amidohydrolase (3.5.1.25)
   N-acetyl-D-glucosamine 6-phosphate + water => acetate + alpha-D-glucosamine 6-phosphate  (cytosol)
   Genes: KAE8350588.1

33. acetyl-CoA transferase (2.8.3.-)_0_1_1_1_1_0_1_1_1_1_1_1_1_1_1_1_1_1_1_1_0_1_1_1_1
   acetate + myristoyl-CoA(4-) <=> acetyl-CoA(4-) + tetradecanoate  (cytosol)

34. Acetyl-CoA:carnitine O-acetyltransferase (2.3.1.7)
   acetyl-CoA(4-) + L-carnitine <=> O-acetyl-L-carnitine + coenzyme A(4-)  (cytosol)
   Genes: KAE8352346.1

35. acetyl-CoA:acetyl-CoA C-acetyltransferase (2.3.1.9)
   2 acetyl-CoA(4-) <=> acetoacetyl-CoA(4-) + coenzyme A(4-)  (cytosol)
   Genes: KAE8356924.1

36. acetyl-CoA:acetoacetyl-CoA C-acetyltransferase (thioester-hydrolysing. carboxymethyl-forming) (2.3.3.10)
   acetoacetyl-CoA(4-) + acetyl-CoA(4-) + water => (S)-3-hydroxy-3-methylglutaryl-CoA + coenzyme A(4-) + H+  (cytosol)
   Genes: KAE8349556.1

37. (R)-Mevalonate:NADP+ oxidoreductase (CoA acylating) (1.1.1.34)
   (S)-3-hydroxy-3-methylglutaryl-CoA + 2 H+ + 2 NADPH(4-) => coenzyme A(4-) + (R)-mevalonate + 2 NADP(3-)  (cytosol)
   Genes: KAE8350232.1

38. acetyl-CoA:oxaloacetate C-acetyltransferase [(pro-S)-carboxymethyl-forming. ADP-phosphorylating] (2.3.3.8)
   ATP(4-) + citrate(3-) + coenzyme A(4-) => acetyl-CoA(4-) + ADP(3-) + oxaloacetate(2-) + hydrogenphosphate  (cytosol)
   Genes: KAE8356343.1

39. Acetyl-CoA:alcohol O-acetyltransferase (2.3.1.84)
   acetyl-CoA(4-) + ethanol => ethyl acetate + coenzyme A(4-)  (cytosol)
   Genes: KAE8353556.1

40. 6-Carboxyhyxanoate:CoA ligase (AMP-forming) (6.2.1.14)
   ATP(4-) + coenzyme A(4-) + pimelate(2-) => AMP(2-) + pimeloyl-CoA(5-) + diphosphate(3-)  (cytosol)
   Genes: KAE8348237.1

41. ATP:adenosine 5'-phosphotransferase (2.7.1.20|2.7.1.74)
   adenosine + ATP(4-) <=> ADP(3-) + AMP(2-) + H+  (cytosol)
   Genes: KAE8355508.1 or KAE8355013.1

42. 2'-Deoxyadenosine 5'-diphosphate:oxidized-thioredoxin 2'-oxidoreductase (1.17.4.1)
   ADP(3-) + reduced thioredoxin => dADP(3-) + water + oxidized thioredoxin  (cytosol)
   Genes: KAE8351423.1

43. dATP:pyruvate 2-O-phosphotransferase (2.7.1.40)
   dADP(3-) + H+ + phosphonatoenolpyruvate => dATP(4-) + pyruvate  (cytosol)
   Genes: KAE8353984.1

44. dATP:D-glucose 6-phosphotransferase (2.7.1.1)
   dATP(4-) + alpha-D-glucose => dADP(3-) + alpha-D-glucose 6-phosphate(2-) + H+  (cytosol)
   Genes: KAE8350068.1

45. D-glucose-6-phosphate:NADP+ 1-oxoreductase (1.1.1.49|1.1.1.363)
   alpha-D-glucose 6-phosphate(2-) + NADP(3-) => 6-O-phosphonato-D-glucono-1,5-lactone(2-) + H+ + NADPH(4-)  (cytosol)
   Genes: KAE8349952.1

46. 6-Phospho-D-glucono-1.5-lactone lactonohydrolase (3.1.1.31)
   6-O-phosphonato-D-glucono-1,5-lactone(2-) + water => 6-phosphonatooxy-D-gluconate + H+  (cytosol)
   Genes: KAE8353046.1

47. 6-phospho-D-gluconate:NADP+ 2-oxidoreductase (decarboxylating) (1.1.1.44|1.1.1.351)
   6-phosphonatooxy-D-gluconate + NADP(3-) => carbon dioxide + NADPH(4-) + D-ribulose 5-phosphate  (cytosol)
   Genes: KAE8350028.1

48. primary alcohol:NAD+ oxidoreductase (1.1.1.1)
   2-Methylbutanal + H+ + NADPH(4-) => 2-methylbutan-1-ol + NADP(3-)  (cytosol)
   Genes: KAE8349837.1 or KAE8355568.1 or KAE8352205.1

49. ethylene glycol dehydrogenase (1.1.1.2)
   glycolaldehyde + H+ + NADPH(4-) <=> ethylene glycol + NADP(3-)  (cytosol)
   Genes: KAE8355208.1 or KAE8351865.1 or KAE8355902.1

50. S-(hydroxymethyl)glutathione:NADP+ oxidoreductase (1.1.1.284)
   S-(hydroxymethyl)glutathione(1-) + NADP(3-) <=> S-formylglutathionate(1-) + H+ + NADPH(4-)  (cytosol)
   Genes: KAE8356095.1

51. S-Formylglutathione hydrolase (3.1.2.12)
   S-formylglutathionate(1-) + water => formate + reduced glutathione  (cytosol)
   Genes: KAE8356222.1

52. (2.1.2.-) 1 1 1 1 1 0 1 1 1 0 0 1 1 1 0 0 1 1 1 0
   ATP(4-) + formate + N(1)-(5-phospho-D-ribosyl)glycinamide(1-) => ADP(3-) + N(2)-formyl-N(1)-(5-phospho-D-ribosyl)glycinamide(2-) + H+ + hydrogenphosphate  (cytosol)

53. ATP:pyruvate 2-O-phosphotransferase (2.7.1.40)
   ADP(3-) + H+ + phosphonatoenolpyruvate => ATP(4-) + pyruvate  (cytosol)
   Genes: KAE8353984.1

54. (S)-2-amino-6-oxohexanoate:NADP+ oxidoreductase (ATP-forming) (1.2.1.95)
   L-2-aminoadipate(1-) + ATP(4-) + H+ + NADPH(4-) => L-2-aminoadipate 6-semialdehyde + AMP(2-) + NADP(3-) + diphosphate(3-)  (cytosol)
   Genes: KAE8355816.1

55. L-Lysine:pyruvate aminotransferase (2.6.1.71)_1_1_1_1_1_0_0_0_0_0_0_0_0_0_0_0_0_0_0_0_0_0_0_0_0
   L-lysinium + pyruvate <=> L-2-aminoadipate 6-semialdehyde + L-alanine zwitterion  (cytosol)

56. L-2-aminoadipate-6-semialdehyde:NADP+ 6-oxidoreductase (1.2.1.31)
   L-2-aminoadipate 6-semialdehyde + water + NADP(3-) => L-2-aminoadipate(1-) + 2 H+ + NADPH(4-)  (cytosol)
   Genes: KAE8355367.1

57. 3-Hydroxy-L-kynurenine:2-oxoglutarate aminotransferase (2.6.1.7) (?)
   2-oxoadipate(2-) + 3-hydroxy-L-kynurenine <=> 4-(2-amino-3-hydroxyphenyl)-2,4-dioxobutanoate + L-2-aminoadipate(1-)  (cytosol)
   Genes: KAE8355811.1

58. 3-Hydroxy-L-kynurenine:2-oxoglutarate aminotransferase (2.6.1.7)
   2-oxoglutarate + 3-hydroxy-L-kynurenine <=> 4-(2-amino-3-hydroxyphenyl)-2,4-dioxobutanoate + L-glutamate  (cytosol)
   Genes: KAE8355811.1

59. spontaneous reaction
   4-(2-amino-3-hydroxyphenyl)-2,4-dioxobutanoate => water + xanthurenate  (cytosol)

60. O-methyltransferase (2.1.1.-)
   S-adenosyl-L-methionine zwitterion + xanthurenate => S-adenosyl-L-homocysteine zwitterion + H+ + 8-Methoxykynurenate  (cytosol)

61. S-adenosyl-L-methionine:phosphatidyl-N-methylethanolamine N-methyltransferase (2.1.1.16|2.1.1.71)
   S-adenosyl-L-methionine zwitterion + phosphatidyl-N-methylethanolamine <=> S-adenosyl-L-homocysteine zwitterion + 2 H+ + phosphatidyl-N,N-dimethylethanolamine  (cytosol)
   Genes: KAE8354447.1

62. S-adenosyl-L-methionine:phosphatidyl-N-dimethylethanolamine N-methyltransferase (2.1.1.16|2.1.1.71)
   S-adenosyl-L-methionine zwitterion + phosphatidyl-N,N-dimethylethanolamine <=> S-adenosyl-L-homocysteine zwitterion + H+ + 1,2-diacyl-sn-glycero-3-phosphocholine  (cytosol)
   Genes: KAE8354447.1

63. S-adenosyl-L-methionine:phosphatidylethanolamine N-methyltransferase (2.1.1.17)
   S-adenosyl-L-methionine zwitterion + phosphatidylethanolamine zwitterion <=> S-adenosyl-L-homocysteine zwitterion + 2 H+ + phosphatidyl-N-methylethanolamine  (cytosol)
   Genes: KAE8352845.1

64. S-Adenosyl-L-methionine:glycine N-methyltransferase (2.1.1.20)
   S-adenosyl-L-methionine zwitterion + glycine zwitterion <=> S-adenosyl-L-homocysteine zwitterion + 2 H+ + sarcosine zwitterion  (cytosol)
   Genes: KAE8351955.1

65. S-adenosyl-L-methionine:catechol O-methyltransferase (2.1.1.6)
   S-adenosyl-L-methionine zwitterion + Catechol <=> S-adenosyl-L-homocysteine zwitterion + guaiacol + 2 H+  (cytosol)
   Genes: KAE8354946.1

66. S-Adenosyl-L-homocysteine hydrolase (3.3.1.1)
   S-adenosyl-L-homocysteine zwitterion + water + H+ <=> adenosine + L-homocysteine zwitterion  (cytosol)
   Genes: KAE8353273.1

67. purine-nucleoside phosphorylase (2.4.2.1)
   adenosine + hydrogenphosphate <=> adenine + alpha-D-ribose 1-phosphate(2-)  (cytosol)
   Genes: KAE8348224.1

68. AMP:diphosphate phospho-D-ribosyltransferase (2.4.2.7|2.4.2.8)
   adenine + 5-O-phosphonato-alpha-D-ribofuranosyl diphosphate(5-) => AMP(2-) + diphosphate(3-)  (cytosol)
   Genes: KAE8351550.1

69. ATP:AMP phosphotransferase (2.7.4.3)
   AMP(2-) + ATP(4-) => 2 ADP(3-)  (cytosol)
   Genes: KAE8350744.1

70. ATP:3-phospho-D-glycerate 1-phosphotransferase (2.7.2.3)
   3-phosphonato-D-glyceroyl phosphate(4-) + ADP(3-) <=> 3-phosphonato-D-glycerate(3-) + ATP(4-)  (cytosol)
   Genes: KAE8351100.1

71. 3-Phospho-D-glycerate:NAD+ 2-oxidoreductase (1.1.1.95)
   3-phosphonato-D-glycerate(3-) + NAD(1-) => 3-phosphonatooxypyruvate(3-) + H+ + NADH(2-)  (cytosol)
   Genes: KAE8348880.1

72. 3-Phosphoserine:2-oxoglutarate aminotransferase (2.6.1.52)
   3-phosphonatooxypyruvate(3-) + L-glutamate => 2-oxoglutarate + O-phosphonato-L-serine  (cytosol)
   Genes: KAE8356398.1

73. xanthine.2-oxoglutarate:oxygen oxidoreductase (1.14.11.48)
   2-oxoglutarate + dioxygen + 9H-xanthine => carbon dioxide + 2 H+ + succinate(2-) + Urate C5H4N4O3  (cytosol)
   Genes: KAE8353435.1

74. Succinate--adipate CoA-transferase
   adipate(2-) + succinyl-CoA <=> adipoyl-CoA(5-) + succinate(2-)  (cytosol)
   Genes: KAE8350644.1

75. urate:oxygen oxidoreductase (1.7.3.3)
   water + 2 H+ + dioxygen + Urate C5H4N4O3 => 5-hydroxyisouric acid + hydrogen peroxide  (cytosol)
   Genes: KAE8351791.1

76. 5-hydroxyisourate amidohydrolase (3.5.2.17)
   5-hydroxyisouric acid + water => (S)-2-oxo-4-hydroxy-4-carboxy-5-ureidoimidazoline  (cytosol)
   Genes: KAE8348787.1

77. 5-hydroxy-2-oxo-4-ureido-2.5-dihydro-1H-imidazole-5-carboxylate carboxy-lyase [(S)-allantoin-forming] (4.1.1.97)
   (S)-2-oxo-4-hydroxy-4-carboxy-5-ureidoimidazoline => carbon dioxide + allantoin  (cytosol)
   Genes: KAE8352989.1

78. (S)-allantoin amidohydrolase (3.5.2.5)
   water + allantoin => allantoate + H+  (cytosol)
   Genes: KAE8356565.1

79. Allantoate amidinohydrolase (3.5.3.4)
   allantoate + water => (-)-ureidoglycolate + Urea  (cytosol)
   Genes: KAE8352074.1

80. (S)-ureidoglycolate urea-lyase (glyoxylate-forming) (4.3.2.3)
   (-)-ureidoglycolate => glyoxylate + Urea  (cytosol)
   Genes: KAE8354128.1

81. Glycine:2-oxoglutarate aminotransferase (2.6.1.4)
   L-glutamate + glyoxylate <=> 2-oxoglutarate + glycine zwitterion  (cytosol)
   Genes: KAE8352721.1

82. L-glutamate:NAD+ oxidoreductase (transaminating) (1.4.1.14)
   2-oxoglutarate + L-glutamine zwitterion + H+ + NADH(2-) => 2 L-glutamate + NAD(1-)  (cytosol)
   Genes: KAE8350757.1

83. L-glutamate:NAD+ oxidoreductase (deaminating) (1.4.1.2|1.4.1.3)
   L-glutamate + water + NAD(1-) => 2-oxoglutarate + H+ + NADH(2-) + ammonium  (cytosol)
   Genes: KAE8350270.1

84. L-glutamate:NADP+ oxidoreductase (deaminating) (1.4.1.3|1.4.1.4|1.4.1.13)
   2-oxoglutarate + H+ + NADPH(4-) + ammonium => L-glutamate + water + NADP(3-)  (cytosol)
   Genes: KAE8351419.1

85. L-Aspartate:2-oxoglutarate aminotransferase (2.6.1.1)
   L-glutamate + oxaloacetate(2-) <=> 2-oxoglutarate + L-aspartate  (cytosol)
   Genes: KAE8355837.1

86. 3-sulfino-L-alanine:2-oxoglutarate aminotransferase (2.6.1.1)
   3-sulfino-L-alanine(1-) + 2-oxoglutarate => 3-sulfinopyruvate + L-glutamate  (cytosol)
   Genes: KAE8355837.1

87. (3.13.1), EC 3.13.1.-
   3-sulfinopyruvate + water => H+ + pyruvate + sulfite  (cytosol)

88. L-Serine:pyruvate aminotransferase (2.6.1.51)
   pyruvate + L-serine zwitterion <=> L-alanine zwitterion + 3-hydroxypyruvate  (cytosol)
   Genes: KAE8354876.1

89. L-amino-acid oxidase (1.4.3.2)
   L-alanine zwitterion + water + dioxygen => hydrogen peroxide + ammonium + pyruvate  (cytosol)
   Genes: KAE8356073.1

90. pyruvate carboxy-lyase (acetaldehyde-forming) (4.1.1.1)
   H+ + pyruvate => acetaldehyde + carbon dioxide  (cytosol)
   Genes: KAE8353569.1

91. ethanol:NAD+ oxidoreductase (1.1.1.1|1.1.1.71)
   acetaldehyde + H+ + NADH(2-) <=> ethanol + NAD(1-)  (cytosol)
   Genes: KAE8349837.1 or KAE8355568.1 or KAE8352205.1

92. primary alcohol:NAD+ oxidoreductase (1.1.1.1)
   2-methylpropanal + H+ + NADH(2-) <=> isobutanol + NAD(1-)  (cytosol)
   Genes: KAE8349837.1 or KAE8355568.1 or KAE8352205.1

93. isobutyl acetate esterification (2.3.1.84)
   acetyl-CoA(4-) + isobutanol => coenzyme A(4-) + isobutyl acetate  (cytosol)
   Genes: KAE8353556.1

94. short-chain-fatty-acid---CoA ligase, EC 6.2.1.1
   ATP(4-) + coenzyme A(4-) + pentanoate => AMP(2-) + diphosphate(3-) + pentanoyl-CoA(4-)  (cytosol)
   Genes: KAE8350672.1

95. 5'-nucleotidase, EC 3.1.3.5, 3.1.3.99
   AMP(2-) + water => adenosine + hydrogenphosphate  (cytosol)
   Genes: KAE8354380.1

96. Adenosine aminohydrolase (3.5.4.4)
   adenosine + water + H+ => inosine + ammonium  (cytosol)
   Genes: KAE8355409.1

97. AMP aminohydrolase (3.5.4.6|3.5.4.17)
   AMP(2-) + water + H+ => IMP(2-) + ammonium  (cytosol)
   Genes: KAE8348578.1

98. IMP:NAD+ oxidoreductase (1.1.1.205)
   water + IMP(2-) + NAD(1-) => H+ + NADH(2-) + 5'-xanthylate(2-)  (cytosol)
   Genes: KAE8349332.1

99. choline dehydrogenase (1.1.1.1)
   choline + NAD(1-) <=> betaine aldehyde + H+ + NADH(2-)  (cytosol)
   Genes: KAE8349837.1 or KAE8355568.1 or KAE8352205.1

100. choline dehydrogenase (1.1.1.1)
   betaine aldehyde + H+ + NADPH(4-) => choline + NADP(3-)  (cytosol)
   Genes: KAE8349837.1 or KAE8355568.1 or KAE8352205.1

101. carnitine monooxygenase (1.14.13.239)
   choline + NADPH(4-) + dioxygen => glycolaldehyde + water + NADP(3-) + trimethylamine  (cytosol)
   Genes: KAE8350334.1

102. ergosta-5,7,24(28)-trien-3beta-ol,NADPH:oxygen oxidoreductase (22,23-dehydrogenating) (1.14.19.41)
   5,7,24(28)-ergostatrienol + H+ + NADPH(4-) + dioxygen <=> ergosta-5,7,22,24(28)-tetraen-3beta-ol + 2 water + NADP(3-)  (cytosol)
   Genes: KAE8350393.1

103. ergosterol:NADP+ Delta24(24(1))-oxidoreductase (1.3.1.71)
   ergosta-5,7,22,24(28)-tetraen-3beta-ol + H+ + NADPH(4-) => ergosterol + NADP(3-)  (cytosol)
   Genes: KAE8351670.1

104. Acetaldehyde:NADP+ oxidoreductase(1.2.1.4|1.2.1.5|1.2.1.-)
   acetaldehyde + water + NADP(3-) => acetate + 2 H+ + NADPH(4-)  (cytosol)
   Genes: KAE8357041.1 or KAE8352625.1 or KAE8350416.1

105. alcohol dehydrogenase (isobutanol) (1.1.1.1)
   2-methylpropanal + H+ + NADPH(4-) => isobutanol + NADP(3-)  (cytosol)
   Genes: KAE8349837.1 or KAE8355568.1 or KAE8352205.1

106. Prephenate:NADP+ oxidoreductase(decarboxylating) (1.3.1.13)
   NADP(3-) + (1s,4s)-prephenate(2-) => 3-(4-hydroxyphenyl)pyruvate + carbon dioxide + NADPH(4-)  (cytosol)
   Genes: KAE8351781.1

107. 4-Hydroxyphenylpyruvate:oxygen oxidoreductase (hydroxylating.decarboxylating) (1.13.11.27)
   3-(4-hydroxyphenyl)pyruvate + dioxygen => carbon dioxide + homogentisate  (cytosol)
   Genes: KAE8354518.1

108. Homogentisate:oxygen 1.2-oxidoreductase (decyclizing) (1.13.11.5)
   homogentisate + dioxygen => 4-maleylacetoacetate + H+  (cytosol)
   Genes: KAE8354516.1 or KAE8354369.1

109. 4-Maleylacetoacetate cis-trans-isomerase (5.2.1.2)
   4-maleylacetoacetate => 4-fumarylacetoacetate(2-)  (cytosol)
   Genes: KAE8354514.1

110. 4-fumarylacetoacetate fumarylhydrolase (3.7.1.2)
   4-fumarylacetoacetate(2-) + water => acetoacetate + fumarate(2-) + H+  (cytosol)
   Genes: KAE8354515.1

111. Acetoacetate:CoA ligase (AMP-forming) (6.2.1.16)
   acetoacetate + ATP(4-) + coenzyme A(4-) => acetoacetyl-CoA(4-) + AMP(2-) + diphosphate(3-)  (cytosol)
   Genes: KAE8354152.1 or KAE8351511.1

112. N6-(1.2-dicarboxyethyl)AMP AMP-lyase (fumarate-forming) (4.3.2.2)
   N(6)-(1,2-dicarboxylatoethyl)-AMP(4-) <=> AMP(2-) + fumarate(2-)  (cytosol)

113. succinate:NAD+ oxidoreductase (1.3.1.6)
   fumarate(2-) + H+ + NADH(2-) => NAD(1-) + succinate(2-)  (cytosol)
   Genes: KAE8349733.1

114. L-histidinol:NAD+ oxidoreductase (1.1.1.23)
   water + L-histidinol(1+) + 2 NAD(1-) => 3 H+ + L-histidine zwitterion + 2 NADH(2-)  (cytosol)

115. L-Histidine:tRNA(His) ligase (AMP-forming) (6.1.1.21)
   ATP(4-) + L-histidine zwitterion + TRNA(His) => AMP(2-) + His-tRNA(His) + diphosphate(3-)  (cytosol)
   Genes: KAE8351936.1

116. artificial
   1.1252 Ala-tRNA(Ala) + 0.3941 Arg-tRNA(Arg) + 0.2494 Asn-tRNA(Asn) + 0.7296 Asp-tRNA(Asp) + 0.0162 Cys-tRNA(Cys) + 0.2585 Gln-tRNA(Gln) + 0.7402 Glu-tRNA(Glu) + 0.7122 Gly-tRNA(Gly) + 18.0785 GTP(4-) + 19.0785 water + 0.1626 His-tRNA(His) + 0.4726 Ile-tRNA(Ile) + 0.7269 Leu-tRNA(Leu) + 0.7019 Lys-tRNA(Lys) + 0.1243 Met-tRNA(Met) + 0.3284 Phe-tRNA(Phe) + 0.4039 Pro-tRNA(Pro) + 0.4547 Ser-tRNA(Ser) + 0.4694 Thr-tRNA(Thr) + 0.0697 Trp-tRNA(Trp) + 0.2502 Tyr-tRNA(Tyr) + 0.649 Val-tRNA(Val) => 18.0785 GDP(3-) + 26.7439 H+ + 18.0785 hydrogenphosphate + protein + 1.1252 TRNA(Ala) + 0.3941 TRNA(Arg) + 0.2494 TRNA(Asn) + 0.7296 TRNA(Asp) + 0.0162 TRNA(Cys) + 0.2585 TRNA(Gln) + 0.7402 tRNA(Glu) + 0.7122 TRNA(Gly) + 0.1626 TRNA(His) + 0.4726 TRNA(Ile) + 0.7269 TRNA(Leu) + 0.7019 TRNA(Lys) + 0.1243 TRNA(Met) + 0.3284 TRNA(Phe) + 0.4039 TRNA(Pro) + 0.4547 TRNA(Ser) + 0.4694 TRNA(Thr) + 0.0697 TRNA(Trp) + 0.2502 TRNA(Tyr) + 0.649 TRNA(Val)  (cytosol)

117. 2'-Deoxyguanosine 5'-diphosphate:oxidized-thioredoxin 2'-oxidoreductase (1.17.4.1)
   GDP(3-) + reduced thioredoxin => dGDP(3-) + water + oxidized thioredoxin  (cytosol)
   Genes: KAE8351423.1

118. dGTP:pyruvate 2-O-phosphotransferase (2.7.1.40)
   dGDP(3-) + H+ + phosphonatoenolpyruvate => dGTP(4-) + pyruvate  (cytosol)
   Genes: KAE8353984.1

119. artificial
   0.954 dATP(4-) + 0.636 dCTP(4-) + 0.636 dGTP(4-) + 0.954 dTTP(4-) + water + 3.179 H+ => DNA 1 g + 3.179 diphosphate(3-)  (cytosol)

120. BIOMASS - artificial
   0.253 (1->3)-beta-D-glucan 1 g [cytosol] + 0.048 ash 1 g [cytosol] + 60 ATP(4-) [cytosol] + 0.0001 biotinate [cytosol] + 0.01 chitin 1 g [cytosol] + 0.0001 coenzyme A(4-) [cytosol] + 0.005 DNA 1 g [cytosol] + 0.0001 ferricytochrome c [cytosol] + 0.0001 ferrocytochrome c [cytosol] + 0.1 glycogen 1 g [cytosol] + 60 water [cytosol] + 0.07 mannan 1 g [cytosol] + 0.04 phospholipid 1 g [cytosol] + 0.4 protein [cytosol] + 0.0001 ubiquinone-6 [mitochondrion] + 0.0001 retinoate [cytosol] + 0.0001 riboflavin(1-) [cytosol] + 0.058 RNA 1 g [cytosol] + 0.001 sterol [endoplasmic reticulum] + 0.0001 (6S)-5,6,7,8-tetrahydrofolate [cytosol] + 0.0001 thiamine(+) triphosphate(4-) [cytosol] + 0.015 Trehalose 1 g [cytosol] => 60 ADP(3-) [cytosol] + biomass 1 gDCW [cytosol] + 60 H+ [cytosol] + 60 hydrogenphosphate [cytosol]

121. ATP:dUMP phosphotransferase (2.7.4.4|2.7.4.9)
   ATP(4-) + dUMP(2-) <=> ADP(3-) + dUDP(3-)  (cytosol)
   Genes: KAE8355781.1

122. ATP:dTDP phosphotransferase (2.7.4.6)
   ATP(4-) + dTDP(3-) <=> ADP(3-) + dTTP(4-)  (cytosol)
   Genes: KAE8355785.1

123. ATP:dCDP phosphotransferase (2.7.4.6)
   ATP(4-) + dCDP(3-) <=> ADP(3-) + dCTP(4-)  (cytosol)
   Genes: KAE8355785.1

124. ATP:IDP phosphotransferase (2.7.4.6)
   ATP(4-) + IDP(3-) <=> ADP(3-) + ITP(4-)  (cytosol)
   Genes: KAE8355785.1

125. ATP:dTMP phosphotransferase (2.7.4.9|2.7.4.12)
   ATP(4-) + dTMP(2-) <=> ADP(3-) + dTDP(3-)  (cytosol)
   Genes: KAE8355781.1

126. ADP phosphohydrolase (3.6.1.5)
   ADP(3-) + water => AMP(2-) + H+ + hydrogenphosphate  (cytosol)
   Genes: KAE8351565.1 or KAE8354719.1

127. dTDP phosphohydrolase (3.6.1.5)
   dTDP(3-) + water => dTMP(2-) + H+ + hydrogenphosphate  (cytosol)
   Genes: KAE8351565.1 or KAE8354719.1

128. ITP:D-mannose 6-phosphotransferase (2.7.1.1)
   ITP(4-) + D-mannose => H+ + IDP(3-) + alpha-D-mannose 6-phosphate(2-)  (cytosol)
   Genes: KAE8350068.1

129. D-mannose-6-phosphate aldose-ketose-isomerase (5.3.1.8)
   beta-D-fructofuranose 6-phosphate(2-) <=> alpha-D-mannose 6-phosphate(2-)  (cytosol)
   Genes: KAE8352726.1

130. D-mannose 6-phosphate 1.6-phosphomutase (5.4.2.8)
   alpha-D-mannose 6-phosphate(2-) <=> alpha-D-mannose 1-phosphate(2-)  (cytosol)
   Genes: KAE8352209.1

131. GTP:D-mannose-1-phosphate guanylyltransferase (2.7.7.13)
   GTP(4-) + H+ + alpha-D-mannose 1-phosphate(2-) => GDP-alpha-D-mannose(2-) + diphosphate(3-)  (cytosol)
   Genes: KAE8351640.1 or KAE8355841.1

132. GDPmannose:dolichyl-phosphate O-D-mannosyltransferase (2.4.1.83)
   dolichyl phosphate + GDP-alpha-D-mannose(2-) => dolichyl D-mannosyl phosphate + GDP(3-) + 2 H+  (cytosol)
   Genes: KAE8353331.1

133. mannosyl transferase (2.4.1.-)
   dolichyl D-mannosyl phosphate + H+ => dolichyl phosphate + (1->4)-beta-D-mannan  (cytosol)

134. artificial
   6.1736 (1->4)-beta-D-mannan => mannan 1 g  (cytosol)

135. GTP:pyruvate 2-O-phosphotransferase (2.7.1.40)
   GDP(3-) + H+ + phosphonatoenolpyruvate => GTP(4-) + pyruvate  (cytosol)
   Genes: KAE8353984.1

136. GTP 7,8-8,9-dihydrolase(3.5.4.16)
   GTP(4-) + water => 7,8-dihydroneopterin 3'-triphosphate(4-) + formate + H+  (cytosol)
   Genes: KAE8355752.1

137. 7,8-dihydroneopterin-3'-triphosphate phosphohydrolase (alkaline optimum) (3.6.1.-), EC 3.1.3.1, 3.1.3.54, 3.1.7.6
   7,8-dihydroneopterin 3'-triphosphate(4-) + 3 water => 7,8-dihydroneopterin + 2 H+ + 3 hydrogenphosphate  (cytosol)
   Genes: KAE8351708.1

138. 7,8-dihydroneopterin glycolaldehyde-lyase [6-(hydroxymethyl)-7,8-dihydropterin-forming] (4.1.2.25)
   7,8-dihydroneopterin => 2-amino-6-(hydroxymethyl)-7,8-dihydropteridin-4-one + glycolaldehyde  (cytosol)
   Genes: KAE8353656.1

139. 6-(hydroxymethyl)-7.8-dihydropterin:4-aminobenzoate 2-amino-4-hydroxydihydropteridine-6-methenyltransferase (2.5.1.15)
   2-amino-6-(hydroxymethyl)-7,8-dihydropteridin-4-one + 4-aminobenzoate => 7,8-dihydropteroate + water  (cytosol)

140. 7.8-dihydropteroate:L-glutamate ligase (ADP-forming) (6.3.2.12|6.3.2.17)
   ATP(4-) + 7,8-dihydropteroate + L-glutamate => ADP(3-) + dihydrofolate(2-) + H+ + hydrogenphosphate  (cytosol)
   Genes: KAE8351427.1

141. Formate:tetrahydrofolate ligase (ADP-forming) (6.3.4.3)
   ATP(4-) + formate + (6S)-5,6,7,8-tetrahydrofolate => 10-formyltetrahydrofolate(2-) + ADP(3-) + hydrogenphosphate  (cytosol)
   Genes: KAE8350448.1

142. 10-formyltetrahydrofolate:5'-phosphoribosylglycinamide formyltransferase (2.1.2.2)
   10-formyltetrahydrofolate(2-) + N(1)-(5-phospho-D-ribosyl)glycinamide(1-) => N(2)-formyl-N(1)-(5-phospho-D-ribosyl)glycinamide(2-) + H+ + (6S)-5,6,7,8-tetrahydrofolate  (cytosol)
   Genes: KAE8353940.1

143. (2.1.2.2)
   N(1)-(5-phospho-D-ribosyl)glycinamide(1-) + water + (6R)-5,10-methenyltetrahydrofolate <=> N(2)-formyl-N(1)-(5-phospho-D-ribosyl)glycinamide(2-) + 2 H+ + (6S)-5,6,7,8-tetrahydrofolate  (cytosol)
   Genes: KAE8353940.1

144. 5'-Phosphoribosylformylglycinamide:L-glutamine amido-ligase (ADP-forming) (6.3.5.3)
   ATP(4-) + N(2)-formyl-N(1)-(5-phospho-D-ribosyl)glycinamide(2-) + L-glutamine zwitterion + water => ADP(3-) + 2-formamido-N(1)-(5-phospho-D-ribosyl)acetamidine + L-glutamate + hydrogenphosphate  (cytosol)
   Genes: KAE8354223.1

145. phosphoribosylformylglycinamidine cyclo-ligase (6.3.3.1)
   ATP(4-) + 2-formamido-N(1)-(5-phospho-D-ribosyl)acetamidine => ADP(3-) + 5-amino-1-(5-phosphonato-D-ribosyl)imidazol-3-ium + 2 H+ + hydrogenphosphate  (cytosol)

146. phosphoribosylaminoimidazole carboxylase (4.1.1.21)
   5-amino-1-(5-phosphonato-D-ribosyl)imidazol-3-ium + carbon dioxide <=> 5-amino-1-(5-phosphonato-D-ribosyl)imidazolium-4-carboxylate(2-) + H+  (cytosol)
   Genes: KAE8349786.1

147. 1-(5-Phosphoribosyl)-5-amino-4-carboxyimidazole:L-aspartate ligase (ADP-forming) (6.3.2.6)
   5-amino-1-(5-phosphonato-D-ribosyl)imidazolium-4-carboxylate(2-) + L-aspartate + ATP(4-) => (S)-2-[5-Amino-1-(5-phospho-D-ribosyl)imidazole-4-carboxamido]succinate + ADP(3-) + 2 H+ + hydrogenphosphate  (cytosol)
   Genes: KAE8352142.1

148. 1-(5'-Phosphoribosyl)-5-amino-4-(N-succinocarboxamide)-imidazole AMP-lyase (4.3.2.2)
   (S)-2-[5-Amino-1-(5-phospho-D-ribosyl)imidazole-4-carboxamido]succinate <=> 5-amino-1-(5-phospho-D-ribosyl)imidazole-4-carboxamide(2-) + fumarate(2-)  (cytosol)

149. 10-Formyltetrahydrofolate:5'-phosphoribosyl-5-amino-4-imidazolecarboxamide formyltransferase (2.1.2.3)
   10-formyltetrahydrofolate(2-) + 5-amino-1-(5-phospho-D-ribosyl)imidazole-4-carboxamide(2-) <=> 5-formamido-1-(5-phospho-D-ribosyl)imidazole-4-carboxamide(2-) + (6S)-5,6,7,8-tetrahydrofolate  (cytosol)

150. IMP 1,2-hydrolase (decyclizing) (2.1.2.3|3.5.4.10)
   5-formamido-1-(5-phospho-D-ribosyl)imidazole-4-carboxamide(2-) <=> water + IMP(2-)  (cytosol)
   Genes: KAE8351910.1

151. inosine 5'-monophosphate phosphohydrolase (3.1.3.5), EC 3.1.3.99
   water + IMP(2-) => inosine + hydrogenphosphate  (cytosol)
   Genes: KAE8354380.1

152. IMP:L-aspartate ligase (GDP-forming) (6.3.4.4)
   L-aspartate + GTP(4-) + IMP(2-) => N(6)-(1,2-dicarboxylatoethyl)-AMP(4-) + GDP(3-) + 2 H+ + hydrogenphosphate  (cytosol)
   Genes: KAE8350123.1

153. glycine cleavage system (1.4.4.2|1.8.1.4|2.1.2.10)
   glycine zwitterion + NAD(1-) + (6S)-5,6,7,8-tetrahydrofolate <=> carbon dioxide + (6R)-5,10-methylenetetrahydrofolate(2-) + NADH(2-) + ammonium  (cytosol)
   Genes: KAE8355581.1

154. 5.10-methylenetetrahydrofolate:NAD+ oxidoreductase (1.5.1.15)
   (6R)-5,10-methylenetetrahydrofolate(2-) + NAD(1-) <=> (6R)-5,10-methenyltetrahydrofolate + NADH(2-)  (cytosol)
   Genes: KAE8351992.1

155. D-Glucitol:NAD+ 2-oxidoreductase (1.1.1.14|1.1.1.15)
   D-fructose + H+ + NADH(2-) => NAD(1-) + D-sorbitol  (cytosol)
   Genes: KAE8355356.1 or KAE8355103.1

156. L-quinate:NAD+ 3-oxidoreductase (1.1.1.24|1.1.1.282)
   NAD(1-) + (-)-quinate <=> 3-dehydroquinate + H+ + NADH(2-)  (cytosol)
   Genes: KAE8351011.1

157. 3-Dehydroquinate hydro-lyase (4.2.1.10)
   3-dehydroquinate => 3-dehydroshikimate + water  (cytosol)
   Genes: KAE8350343.1

158. shikimate:NAD+ 3-oxidoreductase (1.1.1.282)_1_1_1_1_1_1_1_1_1_1_0_0_0_0_0_0_0_0_0_0
   3-dehydroshikimate + 2 H+ + NADH(2-) => NAD(1-) + shikimate  (cytosol)

159. S-(hydroxymethyl)glutathione dehydrogenase (1.1.1.284)
   S-(hydroxymethyl)glutathione(1-) + NAD(1-) => S-formylglutathionate(1-) + H+ + NADH(2-)  (cytosol)
   Genes: KAE8356095.1

160. D-Glycerate:NAD+ 2-oxidoreductase (1.1.1.29)
   D-glycerate + NAD(1-) <=> H+ + 3-hydroxypyruvate + NADH(2-)  (cytosol)
   Genes: KAE8353632.1

161. L-Homoserine:NAD+ oxidoreductase (1.1.1.3)
   L-aspartic acid 4-semialdehyde betaine + H+ + NADH(2-) => L-homoserine zwitterion + NAD(1-)  (cytosol)
   Genes: KAE8351737.1

162. ATP:L-homoserine O-phosphotransferase (2.7.1.39)
   ATP(4-) + L-homoserine zwitterion => ADP(3-) + H+ + O-phosphonato-L-homoserine(2-)  (cytosol)
   Genes: KAE8348950.1

163. O-phospho-L-homoserine phosphate-lyase (adding water L-threonine-forming) (4.2.3.1)
   water + O-phosphonato-L-homoserine(2-) => hydrogenphosphate + L-threonine zwitterion  (cytosol)
   Genes: KAE8356746.1

164. L-Threonine:tRNA(Thr) ligase (AMP-forming) (6.1.1.3)
   ATP(4-) + L-threonine zwitterion + TRNA(Thr) => AMP(2-) + diphosphate(3-) + Thr-tRNA(Thr)  (cytosol)
   Genes: KAE8356910.1

165. Orotidine-5'-phosphate:diphosphate phospho-D-ribosyl-transferase (2.4.2.10)
   orotate + 5-O-phosphonato-alpha-D-ribofuranosyl diphosphate(5-) <=> orotidine 5'-phosphate(3-) + diphosphate(3-)  (cytosol)
   Genes: KAE8351048.1

166. orotidine-5'-phosphate carboxy-lyase (UMP-forming) (4.1.1.23)
   H+ + orotidine 5'-phosphate(3-) => carbon dioxide + UMP(2-)  (cytosol)
   Genes: KAE8348120.1

167. UMP/CMP kinase (2.7.4.14|2.7.4.4)
   ATP(4-) + UMP(2-) => ADP(3-) + UDP(3-)  (cytosol)
   Genes: KAE8351393.1

168. 2'-Deoxyuridine 5'-diphosphate:oxidized-thioredoxin 2'-oxidoreductase (1.17.4.1)
   reduced thioredoxin + UDP(3-) => dUDP(3-) + water + oxidized thioredoxin  (cytosol)
   Genes: KAE8351423.1

169. NADPH:oxidized-thioredoxin oxidoreductase (1.8.1.9)
   H+ + NADPH(4-) + oxidized thioredoxin => NADP(3-) + reduced thioredoxin  (cytosol)
   Genes: KAE8350200.1

170. Pyridoxine:NADP+ 4-oxidoreductase (1.1.1.65)
   NADP(3-) + pyridoxine => H+ + NADPH(4-) + pyridoxal  (cytosol)
   Genes: KAE8351107.1 or KAE8354570.1

171. 3-oxoacyl-[acyl-carrier-protein] reductase (1.1.1.100)
   3-oxo-decanoyl-[acp] + H+ + NADPH(4-) => (R)-3-hydroxy-decanoyl-[acp] + NADP(3-)  (cytosol)
   Genes: KAE8348267.1

172. enoyl-CoA hydratase (4.2.1.-|2.3.1.-)
   (R)-3-hydroxy-decanoyl-[acp] + 2 H+ => (2E)-decenoyl-[acp] + water  (cytosol)

173. enoyl-[acyl-carrier-protein] reductase (NADPH) (1.3.1.10|1.3.1.39|1.3.1.104)
   (2E)-decenoyl-[acp] + NADPH(4-) => decanoyl-[acp] + H+ + NADP(3-)  (cytosol)
   Genes: KAE8350524.1

174. Decanoyl-[acyl-carrier protein]:malonyl-[acyl-carrier-protein] C-acyltransferase (decarboxylating) (2.3.1.41), EC 2.3.1.85, 2.3.1.86, 2.3.1.179, 2.3.1.-
   decanoyl-[acp] + malonyl-[acp] => 3-oxo-dodecanoyl-[acp] + holo-[acp] + carbon dioxide + H+  (cytosol)
   Genes: KAE8348586.1

175. 3-oxoacyl-[acyl-carrier-protein] reductase (1.1.1.100)
   3-oxo-dodecanoyl-[acp] + NADPH(4-) => (R)-3-hydroxy-dodecanoyl-[acp] + 2 H+ + NADP(3-)  (cytosol)
   Genes: KAE8348267.1

176. enoyl-CoA hydratase (4.2.1.-|2.3.1.-)
   (R)-3-hydroxy-dodecanoyl-[acp] + 2 H+ => (2E)-dodecenoyl-[acp] + water  (cytosol)

177. enoyl-[acyl-carrier-protein] reductase (NADPH) (1.3.1.10|1.3.1.39|1.3.1.104)
   (2E)-dodecenoyl-[acp] + NADPH(4-) => dodecanoyl-[acp] + H+ + NADP(3-)  (cytosol)
   Genes: KAE8350524.1

178. dodecanoyl-[acyl-carrier-protein]:malonyl-[acyl-carrier-protein] C-acyltransferase (decarboxylating) (2.3.1.41), EC 2.3.1.85, 2.3.1.86, 2.3.1.179, 2.3.1.-
   dodecanoyl-[acp] + malonyl-[acp] => 3-oxo-tetradecanoyl-[acp] + holo-[acp] + carbon dioxide + 3 H+  (cytosol)
   Genes: KAE8348586.1

179. 3-oxoacyl-[acyl-carrier-protein] reductase (1.1.1.100)
   3-oxo-tetradecanoyl-[acp] + NADPH(4-) => (R)-3-hydroxy-tetradecanoyl-[acp] + H+ + NADP(3-)  (cytosol)
   Genes: KAE8348267.1

180. enoyl-CoA hydratase (4.2.1.-|2.3.1.-)
   (R)-3-hydroxy-tetradecanoyl-[acp] + 4 H+ => water + (2E)-tetradecenoyl-[acp]  (cytosol)

181. enoyl-[acyl-carrier-protein] reductase (NADPH) (1.3.1.10|1.3.1.39|1.3.1.104)
   NADPH(4-) + (2E)-tetradecenoyl-[acp] => H+ + NADP(3-) + tetradecanoyl-[acp]  (cytosol)
   Genes: KAE8350524.1

182. succinate-semialdehyde:NADP+ oxidoreductase (1.2.1.16|1.2.1.79)
   water + NADP(3-) + succinicate semialdehyde(1-) => 2 H+ + NADPH(4-) + succinate(2-)  (cytosol)
   Genes: KAE8354443.1

183. 3-oxoacyl-[acyl-carrier-protein] reductase (1.1.1.100)
   3-oxo-hexadecanoyl-[acp] + NADPH(4-) => (R)-3-hydroxy-palmitoyl-[acp] + 3 H+ + NADP(3-)  (cytosol)
   Genes: KAE8348267.1

184. enoyl-CoA hydratase (4.2.1.-|2.3.1.-)
   (R)-3-hydroxy-palmitoyl-[acp] + 2 H+ => water + (2E)-hexadecenoyl-[acp]  (cytosol)

185. enoyl-[acyl-carrier-protein] reductase (NADPH) (1.3.1.10|1.3.1.39|1.3.1.104)
   (2E)-hexadecenoyl-[acp] + NADPH(4-) => H+ + palmitoyl-[acp] + NADP(3-)  (cytosol)
   Genes: KAE8350524.1

186. beta-ketoacyl synthetase (2.3.1.41), EC 2.3.1.85, 2.3.1.86, 2.3.1.179, 2.3.1.-
   palmitoyl-[acp] + malonyl-[acp] => 3-oxo-stearoyl-[acp] + holo-[acp] + carbon dioxide + H+  (cytosol)
   Genes: KAE8348586.1

187. 3-oxoacyl-[acyl-carrier-protein] reductase (1.1.1.100)
   3-oxo-stearoyl-[acp] + NADPH(4-) => (R)-3-hydroxy-stearoyl-[acp] + H+ + NADP(3-)  (cytosol)
   Genes: KAE8348267.1

188. enoyl-CoA hydratase (4.2.1.-|2.3.1.-)
   (R)-3-hydroxy-stearoyl-[acp] + 2 H+ => water + (2E)-octadecenoyl-[acp]  (cytosol)

189. enoyl-[acyl-carrier-protein] reductase (NADPH) (1.3.1.10|1.3.1.39|1.3.1.104)
   NADPH(4-) + (2E)-octadecenoyl-[acp] => H+ + NADP(3-) + stearoyl-[acp]  (cytosol)
   Genes: KAE8350524.1

190. 3-oxoacyl-[acyl-carrier-protein] reductase (1.1.1.100)
   3-oxo-hexanoyl-[acp] + H+ + NADPH(4-) => (R)-3-hydroxy-hexanoyl-[acp] + NADP(3-)  (cytosol)
   Genes: KAE8348267.1

191. 3-hydroxyacyl-[acyl-carrier-protein] dehydratase (4.2.1.59), EC 2.3.1.86
   (R)-3-hydroxy-hexanoyl-[acp] + 2 H+ => water + (2E)-hexenoyl-[acp]  (cytosol)
   Genes: KAE8348586.1

192. enoyl-[acyl-carrier-protein] reductase (NADPH) (1.3.1.10|1.3.1.39|1.3.1.104)
   (2E)-hexenoyl-[acp] + NADPH(4-) => H+ + hexanoyl-[acp] + NADP(3-)  (cytosol)
   Genes: KAE8350524.1

193. beta-ketoacyl synthetase (2.3.1.41), EC 2.3.1.85, 2.3.1.86, 2.3.1.179, 2.3.1.-
   H+ + hexanoyl-[acp] + malonyl-[acp] => 3-oxo-octanoyl-[acp] + holo-[acp] + carbon dioxide  (cytosol)
   Genes: KAE8348586.1

194. 3-oxoacyl-[acyl-carrier-protein] reductase (1.1.1.100)
   3-oxo-octanoyl-[acp] + H+ + NADPH(4-) => (R)-3-hydroxy-octanoyl-[acp] + NADP(3-)  (cytosol)
   Genes: KAE8348267.1

195. 3-hydroxyacyl-[acyl-carrier-protein] dehydratase (4.2.1.59), EC 2.3.1.86
   (R)-3-hydroxy-octanoyl-[acp] + 2 H+ => water + (2E)-octenoyl-[acp]  (cytosol)
   Genes: KAE8348586.1

196. enoyl-[acyl-carrier-protein] reductase (NADPH) (1.3.1.10|1.3.1.39|1.3.1.104)
   NADPH(4-) + (2E)-octenoyl-[acp] => H+ + NADP(3-) + octanoyl-[acp]  (cytosol)
   Genes: KAE8350524.1